arsenic detoxification (mammals) in Chordaria linearis
Subsystem of 16bestgem Chordaria linearis, a genome-scale metabolic model of Chordaria linearis. It holds 5 reactions.

1. S-adenosyl-L-methionine:methylarsonite As-methyltransferase (2.1.1.138-RXN)
   2 dimethylarsinous acid + dioxygen → 2 cacodylate + 2 H+  (cytosol)

2. RXN-21019
   arsenous acid + 3 glutathione → arsenic triglutathione + 3 H2O  (cytosol)

3. RXN-22323
   methylarsonous acid + 2 glutathione → monomethylarsino-diglutathione + 2 H2O  (cytosol)

4. RXN-22324
   dimethylarsinous acid + glutathione → dimethylarsino-glutathione + H2O  (cytosol)

5. RXN-22337
   2 methylarsonous acid + dioxygen → 2 methylarsonate + 2 H+  (cytosol)